7-cyano-7-deazaguanine biosynthesis in Lutibacter flavus

Class: Purine metabolism. Proteins placed by automatic annotation (unreviewed entries).

Member: 6-carboxytetrahydropterin synthase (EC 4.1.2.50). Genes: SAMN04488111_1003 (A0A238VT12), SAMN04488111_1080 (A0A238VWI9), SAMN04488111_1324 (A0A238WXA4)
  7,8-dihydroneopterin 3'-triphosphate + H2O = 6-carboxy-5,6,7,8-tetrahydropterin + triphosphate + acetaldehyde + 2 H(+) [RHEA:27966]
Member: 7-carboxy-7-deazaguanine synthase (EC 4.3.99.3). Genes: queE (SAMN04488111_1253, A0A238W0R1)
  6-carboxy-5,6,7,8-tetrahydropterin + H(+) = 7-carboxy-7-carbaguanine + NH4(+) [RHEA:27974]
